# beta-Alanine metabolism - Clavibacter sepedonicus
KEGG pathway cms00410
Organism: Clavibacter sepedonicus (Prokaryotes > Bacteria > Actinomycetota > Clavibacter)
Genes are placed on KEGG's reference pathway by orthology. The organism may not use every step.
Class: Metabolism > Metabolism of other amino acids

Reactions
* Propanoyl-CoA <=> Propenoyl-CoA. Propanoyl-CoA + Oxygen <=> Propenoyl-CoA + Hydrogen peroxide (R12356, EC 1.3.3.6). Catalysed by acyl-CoA oxidase: CMS0070.
* beta-Alanine <=> 3-Oxopropanoate. beta-Alanine + 2-Oxoglutarate <=> 3-Oxopropanoate + L-Glutamate (R00908, EC 2.6.1.19). Catalysed by 4-aminobutyrate aminotransferase / (S)-3-amino-2-methylpropionate transaminase / 5-aminovalerate transaminase: gabT (CMS2194).
* beta-Alanine => Pantothenate. ATP + (R)-Pantoate + beta-Alanine <=> AMP + Diphosphate + Pantothenate (R02473, EC 6.3.2.1). Catalysed by pantoate--beta-alanine ligase: CMS0108.
* L-Aspartate => beta-Alanine. L-Aspartate <=> beta-Alanine + CO2 (R00489, EC 4.1.1.11). Catalysed by aspartate 1-decarboxylase: CMS0449.

Compounds on the reference map, across all species
Acetyl-CoA; L-Aspartate; Malonyl-CoA; beta-Alanine; Propanoyl-CoA; Uracil; L-Histidine; 3-Oxopropanoate; Spermidine; 4-Aminobutanoate; Malonate; Carnosine; 5,6-Dihydrouracil; 4-Aminobutyraldehyde; Spermine; Propynoate; Pantothenate; Propenoyl-CoA; 1,3-Diaminopropane; 3-Hydroxypropanoate; N-Acetyl-beta-alanine; beta-Alanyl-N(pi)-methyl-L-histidine; beta-Alanyl-CoA; 3-Ureidopropionate; Quinolinate; beta-Alanyl-L-arginine; beta-Alanyl-L-lysine; 3-Aminopropanal; 3-Hydroxypropionyl-CoA; beta-Nitropropanoate; 3-Aminopropiononitrile
